MapMan bin: Cytoskeleton organisation > microtubular network > microtubule dynamics > microtubule (MT) plus-end-tracking > MT plus-end-tracking protein (SPR1)
Species: Beta vulgaris subsp. vulgaris
Database: MapMan bin assignment (MapMan store resource 534)
Identifier: 20.1.5.1.3
Parent bin: Cytoskeleton organisation > microtubular network > microtubule dynamics > microtubule (MT) plus-end-tracking

Genes assigned to this bin (2):
- bv5_100030_edgc
- bv6_136340_zjog
